xanthinuria pathway
Chlorocebus sabaeus, Rat Genome Database Pathway Ontology annotations

Xanthinuria is a rare genetic disorder due to alterations in the purine metabolic pathway causing accumulation of xanthine and resulting in a range of symptoms. There are two types of disorders with similar clinical manifestations.

Identifier: PW:0001590
Synonyms: xanthine dehydrogenase deficiency pathway; xanthinuria disease pathway
Parent terms: is a inborn error of purine-pyrimidine metabolism pathway
Child terms with annotated genes: xanthinuria  type I pathway (37); xanthinuria type II pathway (37)
Evidence codes: ISO sequence orthology

Genes annotated directly: ISO from SMPDB (37):
- ADA (adenosine deaminase)
- ADCY10 (adenylate cyclase 10)
- ADSL (adenylosuccinate lyase)
- ADSS2 (adenylosuccinate synthase 2)
- AK1 (adenylate kinase 1)
- AMPD1 (adenosine monophosphate deaminase 1)
- APRT (adenine phosphoribosyltransferase)
- ATAD1 (ATPase family AAA domain containing 1)
- ATIC (5-aminoimidazole-4-carboxamide ribonucleotide formyltransferase/IMP cyclohydrolase)
- DGUOK (deoxyguanosine kinase)
- ENTPD5 (ectonucleoside triphosphate diphosphohydrolase 5)
- ENTPD8 (ectonucleoside triphosphate diphosphohydrolase 8)
- GART (phosphoribosylglycinamide formyltransferase, phosphoribosylglycinamide synthetase, phosphoribosylaminoimidazole synthetase)
- GDA (guanine deaminase)
- GMPR (guanosine monophosphate reductase)
- GMPS (guanosine monophosphate synthase)
- GUCY1A2 (guanylate cyclase 1 soluble subunit alpha 2)
- GUCY1B1 (guanylate cyclase 1 soluble subunit beta 1)
- GUK1 (guanylate kinase 1)
- HPRT1 (hypoxanthine phosphoribosyltransferase 1)
- IMPDH1 (inosine monophosphate dehydrogenase 1)
- ITPA (inosine triphosphatase)
- NME6 (NME/NM23 nucleoside diphosphate kinase 6)
- NT5C2 (5'-nucleotidase, cytosolic II)
- NUDT2 (nudix hydrolase 2)
- NUDT5 (nudix hydrolase 5)
- PAICS (phosphoribosylaminoimidazole carboxylase and phosphoribosylaminoimidazolesuccinocarboxamide synthase)
- PDE10A (phosphodiesterase 10A)
- PDE4D (phosphodiesterase 4D)
- PFAS (phosphoribosylformylglycinamidine synthase)
- PNP (purine nucleoside phosphorylase)
- PPAT (phosphoribosyl pyrophosphate amidotransferase)
- PRPS1L1 (phosphoribosyl pyrophosphate synthetase 1 like 1)
- RRM1 (ribonucleotide reductase catalytic subunit M1)
- RRM2 (ribonucleotide reductase regulatory subunit M2)
- TXN (thioredoxin)
- XDH (xanthine dehydrogenase)
